Type IVB secretion/DNA transfer system in Roseibacterium elongatum DSM 19469 DFL-43

Genome GCF_000590925.1 (Alphaproteobacteria); 1 of 7 orthologous groups present.

- DotG, Type IVB secretion/DNA transfer system protein DotG/IcmE, contains pentapeptide repeats (COG1357): ROSELON_RS17200 (WP_025310627.1, 483 aa)
Not found in this genome: DotC (COG6034), DotD (COG6035), DotE (COG6036), DotF (COG6037), DotH (COG6038), DotN (COG6039)
